A KEGG organism pathway
Organism: Sus scrofa (pig) (Eukaryotes > Animals > Mammals > Artiodactyla)
The steps and any description are KEGG's general ones. This genome's genes are matched to them by orthology.

Reactions
- 1D-myo-Inositol 3-phosphate => myo-Inositol. 1D-myo-Inositol 3-phosphate + H2O <=> myo-Inositol + Orthophosphate (R01187, EC 3.1.3.25). Catalysed by myo-inositol-1(or 4)-monophosphatase: IMPA2 (100623875), IMPA1 (397425).
- myo-Inositol + CDP-diacylglycerol => 1-Phosphatidyl-D-myo-inositol. CDP-diacylglycerol + myo-Inositol <=> CMP + 1-Phosphatidyl-D-myo-inositol (R01802, EC 2.7.8.11). Catalysed by CDP-diacylglycerol--inositol 3-phosphatidyltransferase: CDIPT (100312963).
- 1-Phosphatidyl-D-myo-inositol => 1,2-Diacyl-sn-glycerol + Inositol 1-phosphate. 1-Phosphatidyl-D-myo-inositol + H2O <=> Inositol 1-phosphate + 1,2-Diacyl-sn-glycerol (R03332, EC 3.1.4.11). Catalysed by phosphatidylinositol phospholipase C, gamma-1: PLCG1 (100152497); phosphatidylinositol phospholipase C, delta: PLCD3 (100521111), PLCD1 (100627099), PLCD4 (397119); phosphatidylinositol phospholipase C, beta: PLCB1 (100152679), PLCB2 (100157641), PLCB4 (100516581), PLCB3 (100525148); phosphatidylinositol phospholipase C, gamma-2: PLCG2 (100518663); phosphatidylinositol phospholipase C, epsilon: PLCE1 (100157745); phosphatidylinositol phospholipase C, zeta: PLCZ1 (397632).
- Inositol 1-phosphate => myo-Inositol. Inositol 1-phosphate + H2O <=> myo-Inositol + Orthophosphate (R01185, EC 3.1.3.25). Catalysed by myo-inositol-1(or 4)-monophosphatase: IMPA2, IMPA1.
- 1,2-Diacyl-sn-glycerol => Phosphatidate. ATP + 1,2-Diacyl-sn-glycerol <=> ADP + Phosphatidate (R02240, EC 2.7.1.107). Catalysed by diacylglycerol kinase (ATP): DGKK (100155983), DGKH (100157742), DGKE (100312967), DGKZ (100519533), DGKI (100521167), DGKD (100526190), DGKQ (100622701), DGKG (100623595), DGKB (100625799), DGKA (397097).
- Phosphatidate => CDP-diacylglycerol. CTP + Phosphatidate <=> Diphosphate + CDP-diacylglycerol (R01799, EC 2.7.7.41). Catalysed by phosphatidate cytidylyltransferase: CDS2 (100170145), CDS1 (733582).
- 1-Phosphatidyl-D-myo-inositol => 1-Phosphatidyl-1D-myo-inositol 4-phosphate. ATP + 1-Phosphatidyl-D-myo-inositol <=> ADP + 1-Phosphatidyl-1D-myo-inositol 4-phosphate (R03361, EC 2.7.1.67). Catalysed by phosphatidylinositol 4-kinase A: PI4KA (100157143); phosphatidylinositol 4-kinase type 2: PI4K2A (100156818), PI4K2B (100623115); phosphatidylinositol 4-kinase B: PI4KB (100156778).
- 1-Phosphatidyl-1D-myo-inositol 4-phosphate => 1-Phosphatidyl-D-myo-inositol 4,5-bisphosphate. ATP + 1-Phosphatidyl-1D-myo-inositol 4-phosphate <=> ADP + 1-Phosphatidyl-D-myo-inositol 4,5-bisphosphate (R03469, EC 2.7.1.68). Catalysed by 1-phosphatidylinositol-4-phosphate 5-kinase: PIP5K1C (100521362), PIP5K1A (100624272), PIP5K1B (102167387).
- 1-Phosphatidyl-D-myo-inositol 4,5-bisphosphate => D-myo-Inositol 1,4,5-trisphosphate + 1,2-Diacyl-sn-glycerol. 1-Phosphatidyl-D-myo-inositol 4,5-bisphosphate + H2O <=> D-myo-Inositol 1,4,5-trisphosphate + 1,2-Diacyl-sn-glycerol (R03435, EC 3.1.4.11). Catalysed by phosphatidylinositol phospholipase C, gamma-1: PLCG1; phosphatidylinositol phospholipase C, delta: PLCD3, PLCD1, PLCD4; phosphatidylinositol phospholipase C, beta: PLCB1, PLCB2, PLCB4, PLCB3; phosphatidylinositol phospholipase C, gamma-2: PLCG2; phosphatidylinositol phospholipase C, epsilon: PLCE1; phosphatidylinositol phospholipase C, zeta: PLCZ1.
- D-myo-Inositol 1,4,5-trisphosphate => 1D-myo-Inositol 1,4-bisphosphate. D-myo-Inositol 1,4,5-trisphosphate + H2O <=> 1D-myo-Inositol 1,4-bisphosphate + Orthophosphate (R03394, EC 3.1.3.56). Catalysed by inositol polyphosphate 5-phosphatase INPP5A: INPP5A (100512501).
- 1D-myo-Inositol 1,4-bisphosphate => myo-Inositol 4-phosphate. 1D-myo-Inositol 1,3,4-trisphosphate + H2O <=> D-myo-Inositol 3,4-bisphosphate + Orthophosphate (R03427, EC 3.1.3.57). Catalysed by inositol polyphosphate 1-phosphatase: INPP1 (100514878).
- myo-Inositol 4-phosphate => myo-Inositol. myo-Inositol 4-phosphate + H2O <=> myo-Inositol + Orthophosphate (R01186, EC 3.1.3.25). Catalysed by myo-inositol-1(or 4)-monophosphatase: IMPA2, IMPA1.
- D-myo-Inositol 1,4,5-trisphosphate => 1D-myo-Inositol 1,3,4,5-tetrakisphosphate. ATP + D-myo-Inositol 1,4,5-trisphosphate <=> ADP + 1D-myo-Inositol 1,3,4,5-tetrakisphosphate (R03433, EC 2.7.1.127). Catalysed by 1D-myo-inositol-triphosphate 3-kinase: ITPKA (100516235), ITPKC (100524376), ITPKB (102164283).
- 1D-myo-Inositol 1,3,4,5-tetrakisphosphate => 1D-myo-Inositol 1,3,4-trisphosphate. 1D-myo-Inositol 1,3,4,5-tetrakisphosphate + H2O <=> 1D-myo-Inositol 1,3,4-trisphosphate + Orthophosphate (R03430, EC 3.1.3.56). Catalysed by inositol polyphosphate 5-phosphatase INPP5A: INPP5A.
- 1D-myo-Inositol 1,3,4-trisphosphate => D-myo-Inositol 3,4-bisphosphate. 1D-myo-Inositol 1,4-bisphosphate + H2O <=> myo-Inositol 4-phosphate + Orthophosphate (R03393, EC 3.1.3.57). Catalysed by inositol polyphosphate 1-phosphatase: INPP1.
- 1D-myo-Inositol 1,3,4-trisphosphate => 1D-myo-Inositol 1,3,4,6-tetrakisphosphate. ATP + 1D-myo-Inositol 1,3,4-trisphosphate <=> ADP + 1D-myo-Inositol 1,3,4,6-tetrakisphosphate (R03429, EC 2.7.1.159). Catalysed by inositol-1,3,4-trisphosphate 5/6-kinase / inositol-tetrakisphosphate 1-kinase: ITPK1 (100152339).
- 1D-myo-Inositol 1,3,4,6-tetrakisphosphate => 1D-myo-Inositol 1,3,4,5,6-pentakisphosphate. ATP + 1D-myo-Inositol 1,3,4,6-tetrakisphosphate <=> ADP + 1D-myo-Inositol 1,3,4,5,6-pentakisphosphate (R03478, EC 2.7.1.140). Catalysed by inositol-polyphosphate multikinase: IPMK (100623323).
- 1D-myo-Inositol 1,3,4,5,6-pentakisphosphate => Phytic acid. Phytic acid + ADP <=> 1D-myo-Inositol 1,3,4,5,6-pentakisphosphate + ATP (R05202, EC 2.7.1.158). Catalysed by inositol-pentakisphosphate 2-kinase: IPPK (100739651).
- Phytic acid => 1-Diphosinositol pentakisphosphate. ATP + Phytic acid <=> ADP + 1-Diphosinositol pentakisphosphate (R05799, EC 2.7.4.24). Catalysed by inositol-hexakisphosphate/diphosphoinositol-pentakisphosphate 1-kinase: PPIP5K1 (100520287), PPIP5K2 (100625306).
- 1-Diphosinositol pentakisphosphate => 1D-myo-Inositol 1,5-bis(diphosphate) 2,3,4,6-tetrakisphosphate. ATP + 1-Diphosinositol pentakisphosphate <=> ADP + 1D-myo-Inositol 1,5-bis(diphosphate) 2,3,4,6-tetrakisphosphate (R10548, EC 2.7.4.21). Catalysed by inositol-hexakisphosphate 5-kinase: IP6K3 (100152613), IP6K1 (100513565), IP6K2 (100523922).
- Phytic acid => 5-PP-InsP5. ATP + Phytic acid <=> ADP + 5-PP-InsP5 (R09087, EC 2.7.4.21). Catalysed by inositol-hexakisphosphate 5-kinase: IP6K3, IP6K1, IP6K2.
- 5-PP-InsP5 => 1D-myo-Inositol 1,5-bis(diphosphate) 2,3,4,6-tetrakisphosphate. ATP + 5-PP-InsP5 <=> ADP + 1D-myo-Inositol 1,5-bis(diphosphate) 2,3,4,6-tetrakisphosphate (R08964, EC 2.7.4.24). Catalysed by inositol-hexakisphosphate/diphosphoinositol-pentakisphosphate 1-kinase: PPIP5K1, PPIP5K2.
- 1D-myo-Inositol 1,3,4-trisphosphate => D-myo-Inositol 1,3-bisphosphate. 1D-myo-Inositol 1,3,4-trisphosphate + H2O <=> D-myo-Inositol 1,3-bisphosphate + Orthophosphate (R10950, EC 3.1.3.66). Catalysed by inositol polyphosphate-4-phosphatase: INPP4A (100233232), INPP4B (100511393).
- D-myo-Inositol 1,3-bisphosphate => Inositol 1-phosphate. D-myo-Inositol 1,3-bisphosphate + H2O <=> Inositol 1-phosphate + Orthophosphate (R03330, EC 3.1.3.64). Catalysed by myotubularin: MTM1 (100516892).
- 1D-myo-Inositol 1,3,4,5-tetrakisphosphate => 1D-myo-Inositol 1,3,4,5,6-pentakisphosphate. ATP + 1D-myo-Inositol 1,3,4,5-tetrakisphosphate <=> ADP + 1D-myo-Inositol 1,3,4,5,6-pentakisphosphate (R10953, EC 2.7.1.151). Catalysed by inositol-polyphosphate multikinase: IPMK.
- D-myo-Inositol 1,4,5-trisphosphate => 1D-myo-Inositol 1,4,5,6-tetrakisphosphate. ATP + D-myo-Inositol 1,4,5-trisphosphate <=> ADP + 1D-myo-Inositol 1,4,5,6-tetrakisphosphate (R05800, EC 2.7.1.151). Catalysed by inositol-polyphosphate multikinase: IPMK.
- 1D-myo-Inositol 1,4,5,6-tetrakisphosphate => 1D-myo-Inositol 1,3,4,5,6-pentakisphosphate. ATP + 1D-myo-Inositol 1,4,5,6-tetrakisphosphate <=> ADP + 1D-myo-Inositol 1,3,4,5,6-pentakisphosphate (R05801, EC 2.7.1.151). Catalysed by inositol-polyphosphate multikinase: IPMK.
- 1-Phosphatidyl-D-myo-inositol 4,5-bisphosphate => 1-Phosphatidyl-1D-myo-inositol 4-phosphate. 1-Phosphatidyl-D-myo-inositol 4,5-bisphosphate + H2O <=> 1-Phosphatidyl-1D-myo-inositol 4-phosphate + Orthophosphate (R04404, EC 3.1.3.36). Catalysed by inositol polyphosphate 5-phosphatase INPP5B/F: INPP5B (100512110), OCRL (100524726); inositol polyphosphate 5-phosphatase INPP5E: INPP5E (110258074); synaptojanin: SYNJ2 (100516167), SYNJ1 (100525664).
- 1-Phosphatidyl-1D-myo-inositol 4-phosphate => 1-Phosphatidyl-1D-myo-inositol 3,4-bisphosphate. ATP + 1-Phosphatidyl-1D-myo-inositol 4-phosphate <=> ADP + 1-Phosphatidyl-1D-myo-inositol 3,4-bisphosphate (R05795, EC 2.7.1.154). Catalysed by phosphatidylinositol-4-phosphate 3-kinase: PIK3C2B (100512551), PIK3C2A (100514626), PIK3C2G (100523844); phosphoinositide-3-kinase regulatory subunit alpha/beta/delta: PIK3R3 (100511937), PIK3R1 (100623707), PIK3R2 (100739510), PIK3R5 (396851).
- 1-Phosphatidyl-1D-myo-inositol 3,4-bisphosphate => 1-Phosphatidyl-1D-myo-inositol 3-phosphate. D-myo-Inositol 3,4-bisphosphate + H2O <=> 1D-myo-Inositol 3-phosphate + Orthophosphate (R04372, EC 3.1.3.66). Catalysed by inositol polyphosphate-4-phosphatase: INPP4A, INPP4B.
- 1-Phosphatidyl-1D-myo-inositol 3-phosphate => 1-Phosphatidyl-D-myo-inositol. 1-Phosphatidyl-1D-myo-inositol 3-phosphate + H2O <=> 1-Phosphatidyl-D-myo-inositol + Orthophosphate (R03363, EC 3.1.3.64, 3.1.3.67). Catalysed by myotubularin: MTM1; phosphatidylinositol-3,4,5-trisphosphate 3-phosphatase and dual-specificity protein phosphatase PTEN: PTEN (100156264).
- 1-Phosphatidyl-D-myo-inositol => 1-Phosphatidyl-1D-myo-inositol 3-phosphate. ATP + 1-Phosphatidyl-D-myo-inositol <=> ADP + 1-Phosphatidyl-1D-myo-inositol 3-phosphate (R03362, EC 2.7.1.137, 2.7.1.154). Catalysed by phosphatidylinositol 3-kinase: PIK3C3 (503700); phosphatidylinositol-4-phosphate 3-kinase: PIK3C2B, PIK3C2A, PIK3C2G; phosphoinositide-3-kinase regulatory subunit alpha/beta/delta: PIK3R3, PIK3R1, PIK3R2, PIK3R5.
- 1-Phosphatidyl-1D-myo-inositol 3-phosphate => 1-Phosphatidyl-1D-myo-inositol 3,5-bisphosphate. ATP + 1-Phosphatidyl-1D-myo-inositol 3-phosphate <=> ADP + 1-Phosphatidyl-1D-myo-inositol 3,5-bisphosphate (R05802, EC 2.7.1.150). Catalysed by 1-phosphatidylinositol-3-phosphate 5-kinase: PIKFYVE (100521692).
- 1-Phosphatidyl-1D-myo-inositol 3,5-bisphosphate => 1-Phosphatidyl-1D-myo-inositol 5-phosphate. 1-Phosphatidyl-1D-myo-inositol 3,5-bisphosphate + H2O <=> 1-Phosphatidyl-1D-myo-inositol 5-phosphate + Orthophosphate (R10928, EC 3.1.3.95). Catalysed by myotubularin: MTM1; myotubularin-related protein 1/2: MTMR1 (100517258), MTMR2 (100518140); myotubularin-related protein 3/4: MTMR3 (100157292), MTMR4 (100517493); myotubularin-related protein 6/7/8: MTMR8 (100514555), MTMR7 (100516469); myotubularin-related protein 14: MTMR14 (100157480).
- 1-Phosphatidyl-1D-myo-inositol 5-phosphate => 1-Phosphatidyl-D-myo-inositol 4,5-bisphosphate. ATP + 1-Phosphatidyl-1D-myo-inositol 5-phosphate <=> ADP + 1-Phosphatidyl-D-myo-inositol 4,5-bisphosphate (R05803, EC 2.7.1.149). Catalysed by 1-phosphatidylinositol-5-phosphate 4-kinase: PIP4K2C (100520306), PIP4K2A (100520446), PIP4K2B (100623031).
- 1-Phosphatidyl-D-myo-inositol 4,5-bisphosphate => Phosphatidylinositol-3,4,5-trisphosphate. ATP + 1-Phosphatidyl-D-myo-inositol 4,5-bisphosphate <=> ADP + Phosphatidylinositol-3,4,5-trisphosphate (R04545, EC 2.7.1.153). Catalysed by phosphatidylinositol-4,5-bisphosphate 3-kinase catalytic subunit alpha/beta/delta: PIK3CD (100518131), PIK3CA (100621789), PIK3CB (100622559), PIK3CG (396979); phosphoinositide-3-kinase regulatory subunit alpha/beta/delta: PIK3R3, PIK3R1, PIK3R2, PIK3R5.
- Phosphatidylinositol-3,4,5-trisphosphate => 1-Phosphatidyl-D-myo-inositol 4,5-bisphosphate. Phosphatidylinositol-3,4,5-trisphosphate + H2O <=> 1-Phosphatidyl-D-myo-inositol 4,5-bisphosphate + Orthophosphate (R04513, EC 3.1.3.67). Catalysed by phosphatidylinositol-3,4,5-trisphosphate 3-phosphatase and dual-specificity protein phosphatase PTEN: PTEN.
- 1-Phosphatidyl-D-myo-inositol 4,5-bisphosphate => 1-Phosphatidyl-1D-myo-inositol 5-phosphate. 1-Phosphatidyl-D-myo-inositol 4,5-bisphosphate + H2O <=> 1-Phosphatidyl-1D-myo-inositol 5-phosphate + Orthophosphate (R08981, EC 3.1.3.78). Catalysed by phosphatidylinositol-4,5-bisphosphate 4-phosphatase: PIP4P1 (100155939), PIP4P2 (100156639).
- Phosphatidylinositol-3,4,5-trisphosphate => 1-Phosphatidyl-1D-myo-inositol 3,4-bisphosphate. Phosphatidylinositol-3,4,5-trisphosphate + H2O <=> 1-Phosphatidyl-1D-myo-inositol 3,4-bisphosphate + Orthophosphate (R09827, EC 3.1.3.36, 3.1.3.86). Catalysed by inositol polyphosphate 5-phosphatase INPP5B/F: INPP5B, OCRL; phosphatidylinositol-3,4,5-trisphosphate 5-phosphatase 1: INPP5D (100526019); phosphatidylinositol-3,4,5-trisphosphate 5-phosphatase 2: INPPL1 (100462718); inositol polyphosphate 5-phosphatase INPP5E: INPP5E; synaptojanin: SYNJ2, SYNJ1.
- 1-Phosphatidyl-1D-myo-inositol 3,4-bisphosphate => 1-Phosphatidyl-1D-myo-inositol 4-phosphate. 1-Phosphatidyl-1D-myo-inositol 3,4-bisphosphate + H2O <=> 1-Phosphatidyl-1D-myo-inositol 4-phosphate + Orthophosphate (R06875, EC 3.1.3.64). Catalysed by myotubularin: MTM1.
- 1-Phosphatidyl-1D-myo-inositol 4-phosphate => 1,2-Diacyl-sn-glycerol + 1D-myo-Inositol 1,4-bisphosphate. 1-Phosphatidyl-1D-myo-inositol 4-phosphate + H2O <=> 1D-myo-Inositol 1,4-bisphosphate + 1,2-Diacyl-sn-glycerol (R10952, EC 3.1.4.11). Catalysed by phosphatidylinositol phospholipase C, gamma-1: PLCG1; phosphatidylinositol phospholipase C, delta: PLCD3, PLCD1, PLCD4; phosphatidylinositol phospholipase C, beta: PLCB1, PLCB2, PLCB4, PLCB3; phosphatidylinositol phospholipase C, gamma-2: PLCG2; phosphatidylinositol phospholipase C, epsilon: PLCE1; phosphatidylinositol phospholipase C, zeta: PLCZ1.
- 1-Phosphatidyl-1D-myo-inositol 4-phosphate => 1-Phosphatidyl-D-myo-inositol. 1-Phosphatidyl-1D-myo-inositol 4-phosphate + H2O <=> 1-Phosphatidyl-D-myo-inositol + Orthophosphate (R11680, EC 3.1.3.-). Catalysed by phosphatidylinositol 4-phosphatase: SACM1L (100621788); phosphatidylinositol 4-phosphatase: INPP5F (100144587).
- 1-Phosphatidyl-D-myo-inositol => 1-Phosphatidyl-1D-myo-inositol 5-phosphate. ATP + 1-Phosphatidyl-D-myo-inositol <=> ADP + 1-Phosphatidyl-1D-myo-inositol 5-phosphate (R10951, EC 2.7.1.150). Catalysed by 1-phosphatidylinositol-3-phosphate 5-kinase: PIKFYVE.

Other genes on the map
- CALM1 (100154056): calmodulin [K02183]
- CALML4 (100519528): calmodulin-like 4 [K02183]
- CALM2 (100522926): calmodulin [K02183]
- CALML6 (100623661): LOW QUALITY PROTEIN: calmodulin-like protein 6 [K02183]
- CALML5 (100738118): calmodulin-like protein 5 [K02183]
- CALM3 (396838): calmodulin [K02183]
- PRKCA (397184): LOW QUALITY PROTEIN: protein kinase C alpha type [K02677; EC 2.7.11.13]
- ITPR1 (397454): inositol 1,4,5-trisphosphate receptor type 1 isoform X1 [K04958]
- ITPR2 (100517279): inositol 1,4,5-trisphosphate receptor type 2 isoform X1 [K04959]
- ITPR3 (100155015): inositol 1,4,5-trisphosphate receptor type 3 isoform X1 [K04960]
- BPNT2 (100156925): inositol monophosphatase 3 [K15759; EC 3.1.3.7]
- PRKCB (100522792): protein kinase C beta type isoform X1 [K19662; EC 2.7.11.13]
- PRKCG (100518074): protein kinase C gamma type isoform X3 [K19663; EC 2.7.11.13]

The pathway described above: Phosphatidylinositol signaling system - Sus scrofa (pig)
KEGG pathway ssc04070
Class: Environmental Information Processing > Signal transduction
